# Protein homeostasis > autophagy > phagophore expansion

Organism: Olea europaea
Source: MapMan bin assignment (PLAZA 5.0)

Protein homeostasis > autophagy > phagophore expansion > ATG8-binding cargo receptor activities (14):
Oeu059065.2 Oeu020884.3 Oeu032703.1 Oeu013689.1 Oeu061351.3 Oeu001131.1 Oeu011663.1 Oeu005388.3 Oeu051114.4 Oeu031597.1 Oeu048784.1 Oeu040857.2 Oeu031215.1 Oeu023452.2

Protein homeostasis > autophagy > phagophore expansion > ATG8/12-activating E1 protein (ATG7) (1):
- Oeu039925.1

Protein homeostasis > autophagy > phagophore expansion > ATG12-ATG5-ATG16 conjugation system (4):
- Oeu012318.2
- Oeu013523.1
- Oeu015484.1
- Oeu045491.1

Protein homeostasis > autophagy > phagophore expansion > ATG8-phosphatidylethanolamine conjugation system (12):
Oeu034368.2, Oeu031400.2, Oeu037862.1, Oeu017016.1, Oeu013631.2, Oeu038064.1, Oeu011024.1, Oeu034034.1, Oeu062586.1, Oeu041821.1, Oeu002742.2, Oeu053147.1

Protein homeostasis > autophagy > phagophore expansion > membrane shuttling (21):
- Oeu001372.1
- Oeu001415.1
- Oeu001450.1
- Oeu003689.1
- Oeu007627.1
- Oeu009092.1
- Oeu013855.1
- Oeu024511.1
- Oeu025571.1
- Oeu025573.1
- Oeu026512.1
- Oeu039399.2
- Oeu039681.1
- Oeu040761.1
- Oeu042605.1
- Oeu042606.1
- Oeu042914.1
- Oeu047455.1
- Oeu047458.1
- Oeu058816.4
- Oeu062620.4

Identifier: 19.3.3
Parent bin: Protein homeostasis > autophagy
Child terms with annotated genes: Protein homeostasis > autophagy > phagophore expansion > ATG8-binding cargo receptor activities (14); Protein homeostasis > autophagy > phagophore expansion > ATG8/12-activating E1 protein (ATG7) (1); Protein homeostasis > autophagy > phagophore expansion > ATG12-ATG5-ATG16 conjugation system (4); Protein homeostasis > autophagy > phagophore expansion > ATG8-phosphatidylethanolamine conjugation system (12); Protein homeostasis > autophagy > phagophore expansion > membrane shuttling (21)
